# Lipm
Organism: Mus musculus (translated from human by orthology)
Evidence: text mining, prediction, high-throughput screens or automatic expansion of pathway diagrams; not curated as such by hand
Identifier: Q8K2A6
Protein name: Lipase member M

Text-mined or predicted regulation:
Transcription factors without a cited paper, each regulates transcription of Lipm: Cebpa, Ctcf, Esr1, Foxa1, Gata3, Stat1 [PAZAR, DoRothEA confidence D]